Organism: Legionella antarctica. Proteins placed by automatic annotation (unreviewed entries).

Sub-pathway: 5-aminolevulinate from L-glutamyl-tRNA(Glu)
Step 1 of 2: glutamyl-tRNA reductase (EC 1.2.1.70). Genes: hemA (TUM19329_29190, A0A6F8T818)
  (S)-4-amino-5-oxopentanoate + tRNA(Glu) + NADP(+) = L-glutamyl-tRNA(Glu) + NADPH + H(+) [RHEA:12344]
Step 2 of 2: glutamate-1-semialdehyde 2,1-aminomutase (EC 5.4.3.8). Genes: hemL (TUM19329_18980, A0A6F8T5W0)
  (S)-4-amino-5-oxopentanoate = 5-aminolevulinate [RHEA:14265]

Sub-pathway: coproporphyrinogen-III from 5-aminolevulinate
Step 1 of 4: porphobilinogen synthase (EC 4.2.1.24). Genes: hemB (TUM19329_25070, A0A6F8T854)
  2 5-aminolevulinate = porphobilinogen + 2 H2O + H(+) [RHEA:24064]
Step 2 of 4: hydroxymethylbilane synthase (EC 2.5.1.61). Genes: hemC (TUM19329_32020, A0A6F8T8R4)
  4 porphobilinogen + H2O = hydroxymethylbilane + 4 NH4(+) [RHEA:13185]
Step 3 of 4: uroporphyrinogen-III synthase (EC 4.2.1.75). Genes: TUM19329_32030 (A0A6F8T9V7)
  hydroxymethylbilane = uroporphyrinogen III + H2O [RHEA:18965]
Step 4 of 4: uroporphyrinogen decarboxylase (EC 4.1.1.37). Genes: hemE (TUM19329_26970, A0A6F8T8N4)
  uroporphyrinogen III + 4 H(+) = coproporphyrinogen III + 4 CO2 [RHEA:19865]

Sub-pathway: protoporphyrinogen-IX from coproporphyrinogen-III (O2 route)
Step 1 of 1: coproporphyrinogen oxidase (EC 1.3.3.3). Genes: hemF (TUM19329_15000, A0A6F8T3W7)
  coproporphyrinogen III + O2 + 2 H(+) = protoporphyrinogen IX + 2 CO2 + 2 H2O [RHEA:18257]

Sub-pathway: protoporphyrin-IX from protoporphyrinogen-IX
Step 1 of 1. Genes: TUM19329_18960 (A0A6F8T4C5)
  protoporphyrinogen IX + 3 A = protoporphyrin IX + 3 AH2 [RHEA:62000]

Pathway: protoporphyrin-IX biosynthesis (porphyrin-containing compound metabolism) in Legionella antarctica.
